A KEGG organism pathway
Organism: Desulfovibrio legallii GTC18478
Genes are placed on KEGG's reference pathway by orthology. The organism may not use every step.
Only part of this genome's gene assignments is listed here.

## Reactions
- Selenate => Adenylyl selenate. ATP + Selenate <=> Diphosphate + Adenylyl selenate (R04929, EC 2.7.7.4). Catalysed by sulfate adenylyltransferase: sat (GTC18478_10160).

The pathway described above: Selenocompound metabolism - Desulfovibrio legallii GTC18478
KEGG pathway dlg00450
Class: Metabolism > Metabolism of other amino acids
